Pathway: Cationic antimicrobial peptide (CAMP) resistance - Bradyrhizobium xenonodulans
KEGG pathway bxn01503
Organism: Bradyrhizobium xenonodulans (Prokaryotes > Bacteria > Alphaproteobacteria > Bradyrhizobium)
Derived from the reference map by orthology, which does not show that the pathway is active here.
Only part of this genome's gene assignments is listed here.
Class: Human Diseases > Drug resistance: antimicrobial

Interactions and regulation (reference wiring, genes placed by orthology):
- Key: -> activation, -| inhibition, => induced expression, =| repressed expression, --- binding, -+- dissociation, ..> indirect effect, -/- lost interaction, ... state change.
- I3J27_23910 [acrA]/I3J27_35395 [acrA] --- I3J27_23905 [acrB]/I3J27_35390 [acrB]
- the complex of I3J27_23910 [acrA]/I3J27_35395 [acrA] + I3J27_23905 [acrB]/I3J27_35390 [acrB] --- I3J27_11530 [tolC]/I3J27_18780 [tolC]
- lpxA -> KDO2-lipid A

Genes:
- lpxA (I3J27_20565): UDP-N-acetylglucosamine acyltransferase [K00677; EC 2.3.1.129]
- I3J27_23910: efflux RND transporter periplasmic adaptor subunit [K03585]
- I3J27_35395: efflux RND transporter periplasmic adaptor subunit [K03585]
- I3J27_11530: TolC family outer membrane protein [K12340]
- I3J27_18780: TolC family outer membrane protein [K12340]
- I3J27_23905: efflux RND transporter permease subunit [K18138]
- I3J27_35390: multidrug efflux RND transporter permease subunit [K18138]
